# Amino acid metabolism > degradation > lysine > D-2-hydroxyglutarate synthase

Organism: Solanum lycopersicum
Source: MapMan bin assignment (PLAZA 5.0)

Genes assigned to this bin (1):
- Solyc05g007060.4

Identifier: 4.2.4.3
Parent bin: Amino acid metabolism > degradation > lysine
